Pathway: Bacterial chemotaxis - Rhizobium croatiense
KEGG pathway rct02030
Organism: Rhizobium croatiense (Prokaryotes > Bacteria > Alphaproteobacteria > Rhizobium)
Projected from a reference pathway through KEGG orthologs, so not all of it need apply to this organism.
Class: Cellular Processes > Cell motility

Interactions and regulation (reference wiring, genes placed by orthology)
  PYR68_01515 [cheA] activates cheY1/PYR68_01535 [cheY]/PYR68_15060 [cheY] and cheB by phosphorylation.
  cheB activates and inhibits PYR68_00250 [mcp] group (PYR68_00250 [mcp], PYR68_00275 [mcp], PYR68_00425 [mcp], PYR68_01020 [mcp], PYR68_01500 [mcp], PYR68_01865 [mcp], PYR68_01870 [mcp], PYR68_02705 [mcp], PYR68_02840 [mcp], PYR68_04105 [mcp], PYR68_04655 [mcp], PYR68_11170 [mcp], PYR68_12595 [mcp], PYR68_15860 [mcp], PYR68_18195 [mcp], PYR68_21340 [tsr]) by demethylation.
  PYR68_00250 [mcp] group activates the complex of PYR68_01520 [cheW]/PYR68_12600 [cheW]/PYR68_18190 [cheW] + PYR68_01515 [cheA].
  cheY1/PYR68_01535 [cheY]/PYR68_15060 [cheY] acts indirectly on the complex of fliN + PYR68_01585 [fliM] + fliG.
  The complex of fliN + PYR68_01585 [fliM] + fliG acts indirectly on the complex of motA + PYR68_01690 [motB]/PYR68_16095 [motB].
  cheD activates PYR68_00250 [mcp] group.
  cheR activates and inhibits PYR68_00250 [mcp] group by methylation.
  PYR68_01505 [cheX] inhibits cheY1/PYR68_01535 [cheY]/PYR68_15060 [cheY] by dephosphorylation.
  fliN inhibits cheY1/PYR68_01535 [cheY]/PYR68_15060 [cheY] by dephosphorylation.
  D-Ribose activates PYR68_00675 [rbsB] group (PYR68_00675 [rbsB], PYR68_08965 [rbsB], PYR68_10320 [rbsB], PYR68_14345 [rbsB], PYR68_16810 [rbsB]).
  Dipeptide activates PYR68_01990 [dppA].
  Serine activates PYR68_21340 [tsr].
  PYR68_21340 [tsr] activates the complex of PYR68_01520 [cheW]/PYR68_12600 [cheW]/PYR68_18190 [cheW] + PYR68_01515 [cheA].

Genes
  PYR68_00250: methyl-accepting chemotaxis protein [K03406]
  PYR68_00275: methyl-accepting chemotaxis protein [K03406]
  PYR68_00425: methyl-accepting chemotaxis protein [K03406]
  PYR68_01020: methyl-accepting chemotaxis protein [K03406]
  PYR68_01500: globin-coupled sensor protein [K03406]
  PYR68_01865: methyl-accepting chemotaxis protein [K03406]
  PYR68_01870: methyl-accepting chemotaxis protein [K03406]
  PYR68_02705: methyl-accepting chemotaxis protein [K03406]
  PYR68_02840: methyl-accepting chemotaxis protein [K03406]
  PYR68_04105: PAS domain-containing methyl-accepting chemotaxis protein [K03406]
  PYR68_04655: methyl-accepting chemotaxis protein [K03406]
  PYR68_11170: methyl-accepting chemotaxis protein [K03406]
  PYR68_12595: HAMP domain-containing methyl-accepting chemotaxis protein [K03406]
  PYR68_15860: methyl-accepting chemotaxis protein [K03406]
  PYR68_18195: PAS domain-containing methyl-accepting chemotaxis protein [K03406]
  PYR68_21340: HAMP domain-containing methyl-accepting chemotaxis protein [K05874]
  PYR68_00675: ABC transporter substrate-binding protein [K10439]
  PYR68_08965: substrate-binding domain-containing protein [K10439]
  PYR68_10320: sugar ABC transporter substrate-binding protein [K10439]
  PYR68_14345: sugar-binding protein [K10439]
  PYR68_16810: substrate-binding domain-containing protein [K10439]
  PYR68_01990: ABC transporter substrate-binding protein [K12368]
  PYR68_01515: chemotaxis protein CheA [K03407; EC 2.7.13.3]
  PYR68_01520: chemotaxis protein CheW [K03408]
  PYR68_12600: chemotaxis protein CheW [K03408]
  PYR68_18190: chemotaxis protein CheW [K03408]
  cheY1 (PYR68_01510): chemotaxis response regulator CheY1 [K03413]
  PYR68_01535: response regulator [K03413]
  PYR68_15060: response regulator [K03413]
  PYR68_01505: STAS domain-containing protein [K03409]
  cheB (PYR68_01530): protein-glutamate O-methylesterase CheB [K03412; EC 3.1.1.61, 3.5.1.44]
  cheD (PYR68_01540): chemoreceptor glutamine deamidase CheD [K03411; EC 3.5.1.44]
  cheR (PYR68_01525): protein-glutamate O-methyltransferase CheR [K00575; EC 2.1.1.80]
  fliG (PYR68_01575): flagellar motor switch protein FliG [K02410]
  PYR68_01585: FliM/FliN family flagellar motor switch protein [K02416]
  fliN (PYR68_01580): flagellar motor switch protein FliN [K02417]
  motA (PYR68_01590): flagellar motor stator protein MotA [K02556]
  PYR68_01690: MotB family protein [K02557]
  PYR68_16095: peptidoglycan -binding protein [K02557]
